A KEGG organism pathway
Organism: Actinoplanes missouriensis (Prokaryotes > Bacteria > Actinomycetota > Actinoplanes)
Genes are placed on KEGG's reference pathway by orthology. The organism may not use every step.

Reactions
L-Glutamate => gamma-L-Glutamyl-L-cysteine. ATP + L-Glutamate + L-Cysteine <=> ADP + Orthophosphate + gamma-L-Glutamyl-L-cysteine (R00894, EC 6.3.2.2). Catalysed by glutamate---cysteine ligase: AMIS_34280, AMIS_61640; glutamate---cysteine ligase / carboxylate-amine ligase: AMIS_39380, AMIS_47380, AMIS_72560.
5-Oxoproline => L-Glutamate. ATP + 5-Oxoproline + 2 H2O <=> ADP + Orthophosphate + L-Glutamate (R00251, EC 3.5.2.9). Catalysed by 5-oxoprolinase (ATP-hydrolysing) subunit A: AMIS_720.
Glutathione => Glutathione disulfide. Hydrogen peroxide + 2 Glutathione <=> Glutathione disulfide + 2 H2O (R00274, EC 1.11.1.9). Catalysed by glutathione peroxidase: AMIS_33290.
Glutathione => Cys-Gly + L-Glutamate. Glutathione + H2O <=> Cys-Gly + L-Glutamate (R00494, EC 3.4.19.13). Catalysed by gamma-glutamyltranspeptidase / glutathione hydrolase: AMIS_5530, AMIS_64070.
Cys-Gly => Glycine + L-Cysteine. Cys-Gly + H2O <=> L-Cysteine + Glycine (R00899, EC 3.4.11.1, 3.4.11.2). Catalysed by leucyl aminopeptidase: AMIS_13910, AMIS_75620; aminopeptidase N: AMIS_11050, AMIS_11490.
Glutathione + L-Amino acid => (5-L-Glutamyl)-L-amino acid + Cys-Gly. Glutathione + L-Amino acid <=> Cys-Gly + (5-L-Glutamyl)-L-amino acid (R01262, EC 2.3.2.2). Catalysed by gamma-glutamyltranspeptidase / glutathione hydrolase: AMIS_5530, AMIS_64070.
R-S-Glutathione => R-S-Cysteinylglycine + L-Glutamate. R-S-Glutathione + H2O <=> R-S-Cysteinylglycine + L-Glutamate (R03916, EC 2.3.2.2). Catalysed by gamma-glutamyltranspeptidase / glutathione hydrolase: AMIS_5530, AMIS_64070.
R-S-Cysteinylglycine => S-Substituted L-cysteine + Glycine. R-S-Cysteinylglycine + H2O <=> S-Substituted L-cysteine + Glycine (R04951, EC 3.4.11.1, 3.4.11.2). Catalysed by leucyl aminopeptidase: AMIS_13910, AMIS_75620; aminopeptidase N: AMIS_11050, AMIS_11490.
NADP+ => NADPH. Isocitrate + NADP+ <=> 2-Oxoglutarate + CO2 + NADPH + H+ (R00267, EC 1.1.1.42). Catalysed by isocitrate dehydrogenase: AMIS_7240.
NADP+ => NADPH. 6-Phospho-D-gluconate + NADP+ <=> D-Ribulose 5-phosphate + CO2 + NADPH + H+ (R01528, EC 1.1.1.44). Catalysed by 6-phosphogluconate dehydrogenase: AMIS_30, AMIS_48170.
NADP+ => NADPH. beta-D-Glucose 6-phosphate + NADP+ <=> D-Glucono-1,5-lactone 6-phosphate + NADPH + H+ (R02736, EC 1.1.1.363, 1.1.1.49). Catalysed by glucose-6-phosphate 1-dehydrogenase: AMIS_16180, AMIS_32940, AMIS_52150, AMIS_58480.

This pathway is Glutathione metabolism - Actinoplanes missouriensis.
KEGG pathway ams00480
Class: Metabolism > Metabolism of other amino acids
